Tyrosine metabolism - Serratia marcescens WW4
KEGG pathway smw00350
Organism: Serratia marcescens WW4 (Prokaryotes > Bacteria > Enterobacteria > Serratia)
Genes are placed on KEGG's reference pathway by orthology. The organism may not use every step.
Class: Metabolism > Amino acid metabolism

[Homoprotocatechuate degradation, homoprotocatechuate => 2-oxohept-3-enedioate (module M00533, complete in this genome)]
Step 1: 3,4-Dihydroxyphenylacetate <=> 2-Hydroxy-5-carboxymethylmuconate semialdehyde. 3,4-Dihydroxyphenylacetate + Oxygen <=> 2-Hydroxy-5-carboxymethylmuconate semialdehyde (R03303, EC 1.13.11.15). Catalysed by 3,4-dihydroxyphenylacetate 2,3-dioxygenase: SMWW4_v1c05840.
Step 2: 2-Hydroxy-5-carboxymethylmuconate semialdehyde <=> 5-Carboxymethyl-2-hydroxymuconate. 2-Hydroxy-5-carboxymethylmuconate semialdehyde + NAD+ + H2O <=> 5-Carboxymethyl-2-hydroxymuconate + NADH + H+ (R04418, EC 1.2.1.60). Catalysed by 5-carboxymethyl-2-hydroxymuconic-semialdehyde dehydrogenase: SMWW4_v1c05830.
Step 3: 5-Carboxymethyl-2-hydroxymuconate <=> 5-Carboxy-2-oxohept-3-enedioate (R04379, EC 5.3.3.10). Catalysed by 5-carboxymethyl-2-hydroxymuconate isomerase: SMWW4_v1c05850.
Step 4: 5-Carboxy-2-oxohept-3-enedioate => 2-Hydroxyhepta-2,4-dienedioate. 5-Carboxy-2-oxohept-3-enedioate <=> 2-Hydroxyhepta-2,4-dienedioate + CO2 (R04380, EC 4.1.1.68). Catalysed by 5-oxopent-3-ene-1,2,5-tricarboxylate decarboxylase / 2-hydroxyhepta-2,4-diene-1,7-dioate isomerase: SMWW4_v1c05810, SMWW4_v1c05820.
Step 5: 2-Hydroxyhepta-2,4-dienedioate <=> 2-Oxohept-3-enedioate. 2-Oxohept-3-enedioate <=> 2-Hydroxyhepta-2,4-dienedioate (R04134, EC 5.3.3.-). Catalysed by 5-oxopent-3-ene-1,2,5-tricarboxylate decarboxylase / 2-hydroxyhepta-2,4-diene-1,7-dioate isomerase: SMWW4_v1c05810, SMWW4_v1c05820.

[Further reactions]
* L-Tyrosine <=> 3-(4-Hydroxyphenyl)pyruvate. L-Tyrosine + 2-Oxoglutarate <=> 3-(4-Hydroxyphenyl)pyruvate + L-Glutamate (R00734, EC 2.6.1.1, 2.6.1.57, 2.6.1.9). Catalysed by aspartate aminotransferase: aspC (SMWW4_v1c17120); histidinol-phosphate aminotransferase: hisC (SMWW4_v1c15970); aromatic-amino-acid transaminase: SMWW4_v1c31080, tyrB (SMWW4_v1c44140).
* 3,4-Dihydroxyphenylacetaldehyde => 3,4-Dihydroxyphenylacetate. 3,4-Dihydroxyphenylacetaldehyde + NAD+ + H2O <=> 3,4-Dihydroxyphenylacetate + NADH + H+ (R03300, EC 1.2.1.39). Catalysed by phenylacetaldehyde dehydrogenase: feaB (SMWW4_v1c09410).
* 4-Hydroxyphenylacetaldehyde <=> 4-Hydroxyphenylacetate. 4-Hydroxyphenylacetaldehyde + NAD+ + H2O <=> 4-Hydroxyphenylacetate + NADH + H+ (R02695, EC 1.2.1.39). Catalysed by phenylacetaldehyde dehydrogenase: feaB.
* 4-Hydroxyphenylacetate => 3,4-Dihydroxyphenylacetate. 4-Hydroxyphenylacetate + Oxygen + NADH + H+ <=> 3,4-Dihydroxyphenylacetate + NAD+ + H2O (R02698, EC 1.14.14.9). Catalysed by 4-hydroxyphenylacetate 3-monooxygenase: SMWW4_v1c05900; flavin reductase (NADH): rutF (SMWW4_v1c05910).
* 2-Hydroxyhepta-2,4-dienedioate => 2,4-Dihydroxyhept-2-enedioate. 2-Hydroxyhepta-2,4-dienedioate + H2O <=> 2,4-Dihydroxyhept-2-enedioate (R06897, EC 4.2.1.-). Catalysed by 2-oxo-hept-3-ene-1,7-dioate hydratase: mhpD (SMWW4_v1c05860).
* 2,4-Dihydroxyhept-2-enedioate => Succinate semialdehyde. Succinate semialdehyde + Pyruvate <=> 2,4-Dihydroxyhept-2-enedioate (R01647, EC 4.1.2.52). Catalysed by 4-hydroxy-2-oxoheptanedioate aldolase: rhmA (SMWW4_v1c05870).
* Succinate semialdehyde => Succinate. Succinate semialdehyde + NAD+ + H2O <=> Succinate + NADH + H+ (R00713, EC 1.2.1.16). Catalysed by succinate-semialdehyde dehydrogenase / glutarate-semialdehyde dehydrogenase: SMWW4_v1c25190, SMWW4_v1c31150, SMWW4_v1c40540, SMWW4_v1c42690.
* Succinate semialdehyde => Succinate. Succinate semialdehyde + NADP+ + H2O <=> Succinate + NADPH + H+ (R00714, EC 1.2.1.16, 1.2.1.79). Catalysed by succinate-semialdehyde dehydrogenase / glutarate-semialdehyde dehydrogenase: SMWW4_v1c25190, SMWW4_v1c31150, SMWW4_v1c40540, SMWW4_v1c42690.
* 2-Oxohept-3-enedioate => 2,4-Dihydroxyhept-2-enedioate. 2-Oxohept-3-enedioate + H2O <=> 2,4-Dihydroxyhept-2-enedioate (R04132, EC 4.2.1.-). Catalysed by 2-oxo-hept-3-ene-1,7-dioate hydratase: mhpD.
* 3-Hydroxyphenylacetate => 3,4-Dihydroxyphenylacetate. 3-Hydroxyphenylacetate + Oxygen + NADH + H+ <=> 3,4-Dihydroxyphenylacetate + NAD+ + H2O (R03299, EC 1.14.14.9). Catalysed by 4-hydroxyphenylacetate 3-monooxygenase: SMWW4_v1c05900; flavin reductase (NADH): rutF.
* (R)-3-(4-Hydroxyphenyl)lactate <=> 3-(4-Hydroxyphenyl)pyruvate. (R)-3-(4-Hydroxyphenyl)lactate + NAD+ <=> 3-(4-Hydroxyphenyl)pyruvate + NADH + H+ (R03337, EC 1.1.1.237). Catalysed by hydroxycarboxylate dehydrogenase B: ybiC (SMWW4_v1c20410).
* (R)-3-(4-Hydroxyphenyl)lactate <=> 3-(4-Hydroxyphenyl)pyruvate. (R)-3-(4-Hydroxyphenyl)lactate + NADP+ <=> 3-(4-Hydroxyphenyl)pyruvate + NADPH + H+ (R03339, EC 1.1.1.237). Catalysed by hydroxycarboxylate dehydrogenase B: ybiC.
* 3,4-Dihydroxyphenylethyleneglycol <=> 3,4-Dihydroxymandelaldehyde. 3,4-Dihydroxyphenylethyleneglycol + NAD+ <=> 3,4-Dihydroxymandelaldehyde + NADH + H+ (R04880, EC 1.1.1.1). Catalysed by S-(hydroxymethyl)glutathione dehydrogenase / alcohol dehydrogenase: frmA (SMWW4_v1c15410); acetaldehyde dehydrogenase / alcohol dehydrogenase: adhE (SMWW4_v1c27170); alcohol dehydrogenase, propanol-preferring: adhP (SMWW4_v1c23960).

[Compounds on the reference map, across all species]
Pyruvate; Succinate; L-Tyrosine; Fumarate; Phenol; Acetoacetate; Succinate semialdehyde; 3,4-Dihydroxy-L-phenylalanine; Tyramine; Hydroquinone; Homogentisate; L-Noradrenaline; 2,5-Dihydroxybenzoate; 4-Hydroxyphenylacetate; L-Adrenaline; 4-Coumarate; Dopaquinone; 4-Maleylacetoacetate; 3,5-Diiodo-L-tyrosine; 4-Fumarylacetoacetate; 3,4-Dihydroxyphenylacetate; 3-(4-Hydroxyphenyl)pyruvate; Maleic acid; L-Dopachrome; Thyroxine; Rosmarinate; Maleylpyruvate; N-Methyltyramine; Triiodothyronine; 3-Fumarylpyruvate; 3-Iodo-L-tyrosine; 2-Oxohept-3-enedioate; 4-Chlorophenylacetate; Dopamine; 4-Hydroxyphenylacetaldehyde; (R)-3-(4-Hydroxyphenyl)lactate; 3,4-Dihydroxyphenylacetaldehyde; 3-(3,4-Dihydroxyphenyl)pyruvate; 5-Carboxy-2-oxohept-3-enedioate; 5,6-Dihydroxyindole-2-carboxylate; 5-Carboxymethyl-2-hydroxymuconate; 3-Amino-3-(4-hydroxyphenyl)propanoate; 2-Hydroxy-5-carboxymethylmuconate semialdehyde; 4-(L-Alanin-3-yl)-2-hydroxy-cis,cis-muconate 6-semialdehyde; 5-(L-Alanin-3-yl)-2-hydroxy-cis,cis-muconate 6-semialdehyde; 4-Hydroxyphenylacetyl-CoA; 2-Hydroxy-3-(4-hydroxyphenyl)propenoate; 3,4-Dihydroxyphenylethyleneglycol; 3,4-Dihydroxymandelaldehyde; 5,6-Dihydroxyindole; Indole-5,6-quinone; 3,4-Dihydroxymandelate; 3-Methoxy-4-hydroxyphenylacetaldehyde; Homovanillate; 3-Methoxy-4-hydroxyphenylglycolaldehyde; 3-Methoxy-4-hydroxymandelate; Gentisate aldehyde; 3-Methoxytyramine; L-Metanephrine; L-Normetanephrine; 3-Hydroxyphenylacetate; 3-Methoxy-4-hydroxyphenylethyleneglycol; 4-Hydroxyphenylacetylglutamic acid; p-Hydroxyphenylacetylglycine; 2-Hydroxyhepta-2,4-dienedioate; 2-Carboxy-2,3-dihydro-5,6-dihydroxyindole; 4-Hydroxyphenylethanol; Salidroside; Stizolobate; Stizolobinate; Hordenine; 2,4-Dihydroxyhept-2-enedioate; 3,4-Dihydroxyphenylpropanoate; Cysteinyldopa; Phaeomelanin; Eumelanin; 5,6-Indolequinone-2-carboxylic acid; (R)-3-(3,4-Dihydroxyphenyl)lactate

[Modules complete in this genome]
* Homoprotocatechuate degradation, homoprotocatechuate => 2-oxohept-3-enedioate (M00533)

[Related pathways]
* Citrate cycle (TCA cycle); Phenylalanine metabolism; Phenylalanine, tyrosine and tryptophan biosynthesis; Pyruvate metabolism; Butanoate metabolism
